Gluconeogenesis in Temnothorax curvispinosus

Class: Carbohydrate biosynthesis. Proteins placed by automatic annotation (unreviewed entries).

Member: fructose-bisphosphatase (EC 3.1.3.11). Genes: LOC112458978 (A0A6J1QB95), LOC112458965 (A0A6J1QCY6)
  beta-D-fructose 1,6-bisphosphate + H2O = beta-D-fructose 6-phosphate + phosphate [RHEA:11064]
Member: triose-phosphate isomerase (EC 5.3.1.1). Genes: LOC112452999 (A0A6J1PI87)
  D-glyceraldehyde 3-phosphate = dihydroxyacetone phosphate [RHEA:18585]
